L-methionine biosynthesis via de novo pathway in Penicillium freii

Class: Amino-acid biosynthesis. Proteins placed by automatic annotation (unreviewed entries).

Sub-pathway: L-homoserine from L-aspartate
Step 3 of 3: homoserine dehydrogenase (EC 1.1.1.3). Genes: ACN42_g2416 (A0A101MQ51)
  L-homoserine + NADP(+) = L-aspartate 4-semialdehyde + NADPH + H(+) [RHEA:15761]

Not placed at a step:
Other members. Genes: ACN42_g10873 (A0A101M999)
